Gut microbiome atlas model msp_1400: Fructose and mannose metabolism
Organism: unclassified Catabacter (metagenomic species pangenome msp_1400)
3 reactions.
The model file names no subsystems; reactions are grouped by the subsystem or pathway that their identifiers have in BiGG, VMH, KEGG or MetaCyc, so a group may be only a fragment of its pathway.

1. D-Mannose 6-phosphate 1,6-phosphomutase, EC 5.4.2.8
   D-mannose-6-phosphate <-> D-Mannose1-phosphate  (cytosol)

2. GTP:alpha-D-mannose-1-phosphate guanylyltransferase, EC 2.7.7.13
   GTP + D-Mannose1-phosphate <-> PPi + GDP-mannose  (cytosol)

3. L-fucose:NAD+ 1-oxidoreductase, EC 1.1.1.122
   NAD + L-Fucose <-> NADH + H+ + L-Fucono-1,5-lactone  (cytosol)